Fatty acid biosynthesis in Lonsdalea quercina

Class: Lipid metabolism. Proteins placed by automatic annotation (unreviewed entries).

Member: enoyl-[acyl-carrier-protein] reductase (NADH) (EC 1.3.1.9). Genes: SAMN02982996_00925 (A0A1H3YBR3)
  a 2,3-saturated acyl-[ACP] + NAD(+) = a (2E)-enoyl-[ACP] + NADH + H(+) [RHEA:10240]
Member: beta-ketoacyl-[acyl-carrier-protein] synthase III (EC 2.3.1.180). Genes: fabH (SAMN02982996_01052, A0A1H3YPN1)
  malonyl-[ACP] + acetyl-CoA + H(+) = 3-oxobutanoyl-[ACP] + CO2 + CoA [RHEA:12080]
Member: 3-hydroxyacyl-[acyl-carrier-protein] dehydratase (EC 4.2.1.59); trans-2-decenoyl-[acyl-carrier-protein] isomerase (EC 5.3.3.14). Genes: fabA (SAMN02982996_01078, A0A1H3YQN9)
  a (3R)-hydroxyacyl-[ACP] = a (2E)-enoyl-[ACP] + H2O [RHEA:13097]
  (3R)-hydroxydecanoyl-[ACP] = (2E)-decenoyl-[ACP] + H2O [RHEA:41860]
  (2E)-decenoyl-[ACP] = (3Z)-decenoyl-[ACP] [RHEA:23568]
Member: 3-oxoacyl-[acyl-carrier-protein] reductase (EC 1.1.1.100). Genes: SAMN02982996_01050 (A0A1H3YNE8)
  a (3R)-hydroxyacyl-[ACP] + NADP(+) = a 3-oxoacyl-[ACP] + NADPH + H(+) [RHEA:17397]
Member: beta-ketoacyl-[acyl-carrier-protein] synthase I (EC 2.3.1.41). Genes: SAMN02982996_01265 (A0A1H3ZQI9)
  a fatty acyl-[ACP] + malonyl-[ACP] + H(+) = a 3-oxoacyl-[ACP] + holo-[ACP] + CO2 [RHEA:22836]
  (3Z)-decenoyl-[ACP] + malonyl-[ACP] + H(+) = 3-oxo-(5Z)-dodecenoyl-[ACP] + holo-[ACP] + CO2 [RHEA:54940]
Member: beta-ketoacyl-[acyl-carrier-protein] synthase I (EC 2.3.1.41); beta-ketoacyl-[acyl-carrier-protein] synthase II (EC 2.3.1.179). Genes: SAMN02982996_01048 (A0A1H3YPB0)
  a fatty acyl-[ACP] + malonyl-[ACP] + H(+) = a 3-oxoacyl-[ACP] + holo-[ACP] + CO2 [RHEA:22836]
  (9Z)-hexadecenoyl-[ACP] + malonyl-[ACP] + H(+) = 3-oxo-(11Z)-octadecenoyl-[ACP] + holo-[ACP] + CO2 [RHEA:55040]
Member: [acyl-carrier-protein] S-malonyltransferase (EC 2.3.1.39). Genes: SAMN02982996_01051 (A0A1H3YN16)
  holo-[ACP] + malonyl-CoA = malonyl-[ACP] + CoA [RHEA:41792]
Other members. Genes: SAMN02982996_00550 (A0A1H3WPN8), acpP (SAMN02982996_01049, A0A1H3YMU3), SAMN02982996_01896 (A0A1H4C1G3), SAMN02982996_01953 (A0A1H4CEH0), SAMN02982996_01956 (A0A1H4CEK1), SAMN02982996_02375 (A0A1H4DRB8)
